One subsystem of EMBL GEMs Legionella shakespearei DSM 23087, a genome-scale metabolic model of Legionella shakespearei DSM 23087: 24 reactions and 2 genes.
The model file names no subsystems; reactions are grouped by the subsystem or pathway that their identifiers have in BiGG, VMH, KEGG or MetaCyc, so a group may be only a fragment of its pathway.

1. 3 Hydroxyacyl ACPCoA Transacylase
   (R)-3-Hydroxydecanoyl-[acyl-carrier protein] + Coenzyme A <=> Acyl carrier protein + (R)-Hydroxydecanoyl-CoA  (cytosol)

2. 3 Hydroxyacyl ACPCoA Transacylase
   (R)-3-Hydroxydodecanoyl-[acyl-carrier protein] + Coenzyme A <=> Acyl carrier protein + (R)-3-Hydroxydodecanoyl-CoA  (cytosol)

3. 3 Hydroxyacyl ACPCoA Transacylase
   (R)-3-Hydroxytetradecanoyl-[acyl-carrier protein] + Coenzyme A <=> Acyl carrier protein + (R)-3-hydroxytetradecanoyl-coa  (cytosol)

4. 3 Hydroxyacyl ACPCoA Transacylase
   (R)-3-Hydroxyhexanoyl-[acyl-carrier protein] + Coenzyme A <=> Acyl carrier protein + (R)-Hydroxyhexanoyl-CoA  (cytosol)

5. 3 Hydroxyacyl ACPCoA Transacylase
   (R)-3-Hydroxyoctanoyl-[acyl-carrier protein] + Coenzyme A <=> Acyl carrier protein + (R)-Hydroxyoctanoyl-CoA  (cytosol)

6. PHAPC80
   (R)-Hydroxyoctanoyl-CoA + Medium-chain length Polyhydroxyalkanoate growing. => Coenzyme A + C8:0-Medium-chain length Polyhydroxyalkanoate.  (cytosol)
   Genes: WP_018577264.1

7. DPHAPC80
   Coenzyme A + C8:0-Medium-chain length Polyhydroxyalkanoate. => (R)-Hydroxyoctanoyl-CoA + Medium-chain length Polyhydroxyalkanoate growing.  (cytosol)

8. 3R  3 Hydroxyacyl CoANADP oxidoreductase, EC 1.1.1.36
   3-Oxooctanoyl-CoA + H+ + Nicotinamide adenine dinucleotide phosphate - reduced <=> Nicotinamide adenine dinucleotide phosphate + (R)-Hydroxyoctanoyl-CoA  (cytosol)
   Genes: WP_018576555.1

9. PHAPC100
   (R)-Hydroxydecanoyl-CoA + Medium-chain length Polyhydroxyalkanoate growing. => Coenzyme A + C10:0-Medium-chain length Polyhydroxyalkanoate.  (cytosol)
   Genes: WP_018577264.1

10. DPHAPC100
   Coenzyme A + C10:0-Medium-chain length Polyhydroxyalkanoate. => (R)-Hydroxydecanoyl-CoA + Medium-chain length Polyhydroxyalkanoate growing.  (cytosol)

11. 3R  3 Hydroxyacyl CoANADP oxidoreductase, EC 1.1.1.36
   3-Oxodecanoyl-CoA + H+ + Nicotinamide adenine dinucleotide phosphate - reduced <=> Nicotinamide adenine dinucleotide phosphate + (R)-Hydroxydecanoyl-CoA  (cytosol)
   Genes: WP_018576555.1

12. PHAPC120
   (R)-3-Hydroxydodecanoyl-CoA + Medium-chain length Polyhydroxyalkanoate growing. => Coenzyme A + C12:0-Medium-chain length Polyhydroxyalkanoate.  (cytosol)
   Genes: WP_018577264.1

13. DPHAPC120
   Coenzyme A + C12:0-Medium-chain length Polyhydroxyalkanoate. => (R)-3-Hydroxydodecanoyl-CoA + Medium-chain length Polyhydroxyalkanoate growing.  (cytosol)

14. R  Hydroxyacyl CoANADP oxidoreductase
   3-Oxododecanoyl-CoA + H+ + Nicotinamide adenine dinucleotide phosphate - reduced <=> Nicotinamide adenine dinucleotide phosphate + (R)-3-Hydroxydodecanoyl-CoA  (cytosol)
   Genes: WP_018576555.1

15. PHAPC121
   (R)-Hydroxydodecanoyl-5-en-CoA + Medium-chain length Polyhydroxyalkanoate growing. => Coenzyme A + C12:1-Medium-chain length Polyhydroxyalkanoate.  (cytosol)
   Genes: WP_018577264.1

16. DPHAPC121
   Coenzyme A + C12:1-Medium-chain length Polyhydroxyalkanoate. => (R)-Hydroxydodecanoyl-5-en-CoA + Medium-chain length Polyhydroxyalkanoate growing.  (cytosol)

17. PHAPC140
   (R)-3-hydroxytetradecanoyl-coa + Medium-chain length Polyhydroxyalkanoate growing. => Coenzyme A + C14:0-Medium-chain length Polyhydroxyalkanoate.  (cytosol)
   Genes: WP_018577264.1

18. DPHAPC140
   Coenzyme A + C14:0-Medium-chain length Polyhydroxyalkanoate. => (R)-3-hydroxytetradecanoyl-coa + Medium-chain length Polyhydroxyalkanoate growing.  (cytosol)

19. 3R  3 Hydroxyacyl CoANADP oxidoreductase, EC 1.1.1.36
   3-Oxotetradecanoyl-CoA + H+ + Nicotinamide adenine dinucleotide phosphate - reduced <=> Nicotinamide adenine dinucleotide phosphate + (R)-3-hydroxytetradecanoyl-coa  (cytosol)
   Genes: WP_018576555.1

20. PHAPC141
   (R)-3-hydroxy-cis-myristol-7-eoyl-CoA + Medium-chain length Polyhydroxyalkanoate growing. => Coenzyme A + C14:1-Medium-chain length Polyhydroxyalkanoate.  (cytosol)
   Genes: WP_018577264.1

21. DPHAPC141
   Coenzyme A + C14:1-Medium-chain length Polyhydroxyalkanoate. => (R)-3-hydroxy-cis-myristol-7-eoyl-CoA + Medium-chain length Polyhydroxyalkanoate growing.  (cytosol)

22. PHAPC60
   (R)-Hydroxyhexanoyl-CoA + Medium-chain length Polyhydroxyalkanoate growing. => Coenzyme A + C6:0-Medium-chain length Polyhydroxyalkanoate  (cytosol)
   Genes: WP_018577264.1

23. DPHAPC60
   Coenzyme A + C6:0-Medium-chain length Polyhydroxyalkanoate => (R)-Hydroxyhexanoyl-CoA + Medium-chain length Polyhydroxyalkanoate growing.  (cytosol)

24. 3R  3 Hydroxyacyl CoANADP oxidoreductase, EC 1.1.1.36
   3-Oxohexanoyl-CoA + H+ + Nicotinamide adenine dinucleotide phosphate - reduced <=> Nicotinamide adenine dinucleotide phosphate + (R)-Hydroxyhexanoyl-CoA  (cytosol)
   Genes: WP_018576555.1

Subsystem: PHAs Metabolism